Organism: Enterococcus gallinarum. Proteins placed by automatic annotation (unreviewed entries).

Member: tRNA (guanine(46)-N(7))-methyltransferase (EC 2.1.1.33). Genes: trmB (NCTC12360_02468, A0A376H2U3)
  guanosine(46) in tRNA + S-adenosyl-L-methionine = N(7)-methylguanosine(46) in tRNA + S-adenosyl-L-homocysteine [RHEA:42708]

Pathway: N(7)-methylguanine-tRNA biosynthesis (trna modification) in Enterococcus gallinarum.
